MapMan bin: Cell division > plastid division > spatial regulation > assembly factor *(MinE)
Species: Solanum tuberosum
Database: MapMan bin assignment (Mercator4 v7, UniTato)
Identifier: 12.5.2.3
Parent bin: Cell division > plastid division > spatial regulation

Genes assigned to this bin (1):
- Soltu.DM.05G000330
